Organism: Caballeronia pedi. Proteins placed by automatic annotation (unreviewed entries).

Sub-pathway: (R)-lactate from methylglyoxal
Step 1 of 2: lactoylglutathione lyase (EC 4.4.1.5). Genes: AWB80_00274 (A0A157Z5W1)
  (R)-S-lactoylglutathione = methylglyoxal + glutathione [RHEA:19069]
Step 2 of 2: hydroxyacylglutathione hydrolase (EC 3.1.2.6). Genes: gloB (AWB80_06777, A0A158DF41)
  an S-(2-hydroxyacyl)glutathione + H2O = a 2-hydroxy carboxylate + glutathione + H(+) [RHEA:21864]

Pathway: methylglyoxal degradation (secondary metabolite metabolism) in Caballeronia pedi.
